NAD(+) biosynthesis in Acinetobacter amyesii

Class: Cofactor biosynthesis. Proteins placed by automatic annotation (unreviewed entries).

Sub-pathway: NAD(+) from deamido-NAD(+) (L-Gln route)
Step 1 of 1: NAD(+) synthase (glutamine-hydrolyzing) (EC 6.3.5.1). Genes: nadE (B1202_07320, A0A1T1H179)
  deamido-NAD(+) + L-glutamine + ATP + H2O = L-glutamate + AMP + diphosphate + NAD(+) + H(+) [RHEA:24384]

Sub-pathway: iminoaspartate from L-aspartate (dehydrogenase route)
Step 1 of 1: aspartate dehydrogenase (EC 1.4.1.21). Genes: nadX (B1202_09140, A0A1T1GYB2)
  L-aspartate + NADP(+) + H2O = oxaloacetate + NH4(+) + NADPH + H(+) [RHEA:11784]
  L-aspartate + NAD(+) + H2O = oxaloacetate + NH4(+) + NADH + H(+) [RHEA:11788]

Sub-pathway: iminoaspartate from L-aspartate (oxidase route)
Step 1 of 1: L-aspartate oxidase (EC 1.4.3.16). Genes: B1202_09375 (A0A1T1GYP6)
  L-aspartate + O2 = iminosuccinate + H2O2 [RHEA:25876]

Sub-pathway: nicotinate D-ribonucleotide from nicotinate
Step 1 of 1: nicotinate phosphoribosyltransferase (EC 6.3.4.21). Genes: pncB (B1202_10870, A0A1T1GWN1)
  5-phospho-alpha-D-ribose 1-diphosphate + nicotinate + ATP + H2O = nicotinate beta-D-ribonucleotide + ADP + phosphate + diphosphate [RHEA:36163]

Sub-pathway: quinolinate from iminoaspartate
Step 1 of 1: quinolinate synthase (EC 2.5.1.72). Genes: nadA (B1202_13925, A0A1T1GRL7)
  iminosuccinate + dihydroxyacetone phosphate = quinolinate + phosphate + 2 H2O + H(+) [RHEA:25888]

Sub-pathway: nicotinate D-ribonucleotide from quinolinate
Step 1 of 1: nicotinate-nucleotide diphosphorylase (carboxylating) (EC 2.4.2.19). Genes: B1202_10985 (A0A1T1GWQ1)
  nicotinate beta-D-ribonucleotide + CO2 + diphosphate = quinolinate + 5-phospho-alpha-D-ribose 1-diphosphate + 2 H(+) [RHEA:12733]
